# Coenzyme metabolism > chlorophyll metabolism > chlorophyll biosynthesis > magnesium-chelatase complex

Organism: Vanilla planifolia
Source: MapMan bin assignment (PLAZA 5.0)

Coenzyme metabolism > chlorophyll metabolism > chlorophyll biosynthesis > magnesium-chelatase complex > component CHLD (1):
- HPP92_003245

Coenzyme metabolism > chlorophyll metabolism > chlorophyll biosynthesis > magnesium-chelatase complex > component CHLH (1):
HPP92_012089

Coenzyme metabolism > chlorophyll metabolism > chlorophyll biosynthesis > magnesium-chelatase complex > component CHLI (1):
HPP92_008742

Identifier: 7.13.1.1
Parent bin: Coenzyme metabolism > chlorophyll metabolism > chlorophyll biosynthesis
Child terms with annotated genes: Coenzyme metabolism > chlorophyll metabolism > chlorophyll biosynthesis > magnesium-chelatase complex > component CHLD (1); Coenzyme metabolism > chlorophyll metabolism > chlorophyll biosynthesis > magnesium-chelatase complex > component CHLH (1); Coenzyme metabolism > chlorophyll metabolism > chlorophyll biosynthesis > magnesium-chelatase complex > component CHLI (1)
